Chromatin organisation > post-translational histone modification > histone methylation > lysine methylation > class-I histone methyltransferase activities > PRC2 histone methylation complex > VRN/FIS/EMF core subcomplexes > catalytic component CLF/SWN/MEA
Spirodela polyrhiza, MapMan bin assignment (MapMan store resource 545)

Identifier: 12.3.1.1.2.1.1.4
Parent bin: Chromatin organisation > post-translational histone modification > histone methylation > lysine methylation > class-I histone methyltransferase activities > PRC2 histone methylation complex > VRN/FIS/EMF core subcomplexes

Genes assigned to this bin (2):
- spipo10g0047800
- spipo3g0023800
